A KEGG organism pathway
Organism: Varunaivibrio sulfuroxidans (Prokaryotes > Bacteria > Alphaproteobacteria > Varunaivibrio)
Genes are placed on KEGG's reference pathway by orthology. The organism may not use every step.

Genes
- secY (P3M64_12805): preprotein translocase subunit SecY [K03076]
- secE (P3M64_12640): preprotein translocase subunit SecE [K03073]
- secG (P3M64_03040): preprotein translocase subunit SecG [K03075]
- secD (P3M64_01465): protein translocase subunit SecD [K03072]
- secF (P3M64_01470): protein translocase subunit SecF [K03074]
- yajC (P3M64_01460): preprotein translocase subunit YajC [K03210]
- yidC (P3M64_08565): membrane protein insertase YidC [K03217]
- secA (P3M64_12035): preprotein translocase subunit SecA [K03070; EC 7.4.2.8]
- secB (P3M64_09250): protein-export chaperone SecB [K03071]
- ffh (P3M64_11405): signal recognition particle protein [K03106; EC 3.6.5.4]
- ftsY (P3M64_11375): signal recognition particle-docking protein FtsY [K03110]
- arsA (P3M64_05070): arsenical pump-driving ATPase [K01551; EC 7.3.2.7, 7.3.-.-]
- tatA (P3M64_01410): twin-arginine translocase TatA/TatE family subunit [K03116]
- tatB (P3M64_01415): Sec-independent protein translocase protein TatB [K03117]
- tatC (P3M64_01420): twin-arginine translocase subunit TatC [K03118]
- lepB (P3M64_02865): signal peptidase I [K03100; EC 3.4.21.89]
- lspA (P3M64_10705): signal peptidase II [K03101; EC 3.4.23.36]

The pathway described above: Protein export - Varunaivibrio sulfuroxidans
KEGG pathway vsu03060
Class: Genetic Information Processing > Folding, sorting and degradation
